Linoleic acid metabolism in Xanthomonas albilineans (strain GPE PC73 / CFBP 7063)
Subsystem of Path2Models BMID000000140914, a genome-scale metabolic model of Xanthomonas albilineans (strain GPE PC73 / CFBP 7063). It holds 3 reactions and 6 genes.
The model assigns no subsystems; reactions are grouped by the KEGG pathway of their KEGG reaction, so a group may be only a fragment of its pathway. Arrows are two-way because the pipeline did not curate directions.

- H(+) + NADH(2-) + 13-KODE <-> NAD(+) + 13(S)-HODE in the intracellular. 13-HODE:NAD+ oxidoreductase, encoded by XALc_0167. KEGG R07058.
- 2 H2O + gamma-linolenate + an oxidized electron acceptor <-> AH2 + linoleate + dioxygen in the intracellular. Linoleoyl-CoA,hydrogen-donor:oxygen oxidoreductase (EC 1.14.19.-, 1.14.19.3), encoded by XALc_2600 or MetaCyc_GJN1_2359_MONOMER or MetaCyc_GJN1_2486_MONOMER or MetaCyc_GJN1_2591_MONOMER. KEGG R07063.
- linoleate + 1-acylglycerophosphocholine <-> a 1,2-diacyl-sn-glycero-3-phosphocholine + H2O in the intracellular. Phosphatidylcholine 2-acylhydrolase (EC 3.1.1.4), encoded by XALc_1129. KEGG R07064.